AMP biosynthesis via salvage pathway in Halobacillus aidingensis

Class: Purine metabolism. Proteins placed by automatic annotation (unreviewed entries).

Sub-pathway: AMP from ADP
Step 1 of 1: adenylate kinase (EC 2.7.4.3). Genes: adk (SAMN05421677_12424, A0A1H0U3T5)
  AMP + ATP = 2 ADP [RHEA:12973]

Sub-pathway: AMP from adenine
Step 1 of 1: adenine phosphoribosyltransferase (EC 2.4.2.7). Genes: apt (SAMN05421677_11029, A0A1H0P0T7)
  AMP + diphosphate = 5-phospho-alpha-D-ribose 1-diphosphate + adenine [RHEA:16609]
